# DNA damage response > nucleotide excision repair (NER) > DNA repair endonuclease (XPG)

Organism: Panicum hallii
Source: MapMan bin assignment (PLAZA 5.0)

Genes assigned to this bin (1):
- Pahal.9G562200

Identifier: 14.6.5
Parent bin: DNA damage response > nucleotide excision repair (NER)
